Lipid metabolism > sphingolipid biosynthesis > glycosylinositol phosphorylceramide (GIPC) biosynthesis
Utricularia gibba, MapMan bin assignment (PLAZA 5.0)

Identifier: 5.4.14
Parent bin: Lipid metabolism > sphingolipid biosynthesis
Child terms with annotated genes: Lipid metabolism > sphingolipid biosynthesis > glycosylinositol phosphorylceramide (GIPC) biosynthesis > inositol phosphorylceramide synthase (IPCS) (3); Lipid metabolism > sphingolipid biosynthesis > glycosylinositol phosphorylceramide (GIPC) biosynthesis > inositol phosphorylceramide glucuronosyltransferase (IPUT1) (1); Lipid metabolism > sphingolipid biosynthesis > glycosylinositol phosphorylceramide (GIPC) biosynthesis > GIPC mannosyltransferase (GMT1) (1); Lipid metabolism > sphingolipid biosynthesis > glycosylinositol phosphorylceramide (GIPC) biosynthesis > GIPC N-acetylglucosamine transferase (GINT1) (3)

Lipid metabolism > sphingolipid biosynthesis > glycosylinositol phosphorylceramide (GIPC) biosynthesis > inositol phosphorylceramide synthase (IPCS) (3):
- unitig_0.g1465
- unitig_578.g15887
- unitig_8.g4440

Lipid metabolism > sphingolipid biosynthesis > glycosylinositol phosphorylceramide (GIPC) biosynthesis > inositol phosphorylceramide glucuronosyltransferase (IPUT1) (1):
unitig_32.g11828

Lipid metabolism > sphingolipid biosynthesis > glycosylinositol phosphorylceramide (GIPC) biosynthesis > GIPC mannosyltransferase (GMT1) (1):
unitig_62.g23932

Lipid metabolism > sphingolipid biosynthesis > glycosylinositol phosphorylceramide (GIPC) biosynthesis > GIPC N-acetylglucosamine transferase (GINT1) (3):
- unitig_746.g26628
- unitig_748.g8776
- unitig_748.g8777
